Organism: Dissulfurimicrobium hydrothermale Sh68, genome GCF_022026155.1 (Other_Bacteria); 32 of 67 orthologous groups of one pathway present.

- MiaA, tRNA A37 N6-isopentenylltransferase MiaA (COG0324; EC 2.5.1.75): LGS26_RS07890 (WP_237888337.1, 312 aa)
- MiaB, tRNA A37 methylthiotransferase MiaB (COG0621; EC 2.8.4.3): LGS26_RS05645 (WP_237887762.1, 436 aa), LGS26_RS06510 (WP_237888088.1, 450 aa), LGS26_RS08285 (WP_237888410.1, 447 aa)
- TsaB, tRNA A37 threonylcarbamoyladenosine modification protein TsaB (COG1214): LGS26_RS03860 (WP_237889324.1, 235 aa)
- TsaC, tRNA A37 threonylcarbamoyladenosine synthetase subunit TsaC/SUA5/YrdC (COG0009; EC 2.7.7.87): LGS26_RS01965 (WP_237888991.1, 201 aa), LGS26_RS06320 (WP_237888022.1, 209 aa)
- TsaD, tRNA A37 threonylcarbamoyltransferase TsaD (COG0533; EC 2.3.1.234): LGS26_RS00900 (WP_237888807.1, 343 aa)
- TsaE, tRNA A37 threonylcarbamoyladenosine biosynthesis protein TsaE (COG0802): LGS26_RS03005 (WP_237889181.1, 170 aa)
- Bud32, tRNA A37 threonylcarbamoyltransferase component Bud32 (COG3642): LGS26_RS05965 (WP_237887881.1, 276 aa), LGS26_RS06450 (WP_237888069.1, 244 aa)
- TrmD, tRNA G37 N-methylase TrmD (COG0336; EC 2.1.1.228): LGS26_RS08050 (WP_237888368.1, 244 aa)
- MnmA, tRNA U34 2-thiouridine synthase MnmA/TrmU, contains the PP-loop ATPase domain (COG0482; EC 2.8.1.13): LGS26_RS05640 (WP_237887760.1, 343 aa), LGS26_RS08010 (WP_237888360.1, 348 aa)
- MnmE, tRNA U34 5-carboxymethylaminomethyl modifying GTPase MnmE/TrmE (COG0486): LGS26_RS04480 (WP_237889633.1, 475 aa)
- MnmG, tRNA U34 5-carboxymethylaminomethyl modifying enzyme MnmG/GidA (COG0445): LGS26_RS00315 (WP_237889955.1, 642 aa)
- PcnB, tRNA nucleotidyltransferase/poly(A) polymerase (COG0617; EC 2.7.7.72): LGS26_RS02670 (WP_237889119.1, 886 aa), LGS26_RS03995 (WP_237889374.1, 490 aa), LGS26_RS09065 (WP_237888550.1, 441 aa)
- QueA, S-adenosylmethionine:tRNA-ribosyltransferase-isomerase (queuine synthetase) (COG0809; EC 2.4.99.17): LGS26_RS01655 (WP_237888933.1, 344 aa)
- QueC, 7-cyano-7-deazaguanine synthase (queuosine biosynthesis) (COG0603; EC 6.3.4.20): LGS26_RS01985 (WP_237888995.1, 229 aa)
- QueD, 6-pyruvoyl-tetrahydropterin synthase (COG0720; EC 4.1.2.50): LGS26_RS00690 (WP_237888777.1, 124 aa)
- QueE, 7-carboxy-7-deazaguanine synthase NrdG/QueE (COG0602; EC:4.3.99.3): LGS26_RS00685 (WP_237888776.1, 212 aa)
- QueFC, NADPH-dependent 7-cyano-7-deazaguanine reductase QueF, C-terminal domain (COG0780; EC 1.7.1.13): LGS26_RS05505 (WP_237887712.1, 119 aa)
- SpoU, tRNA G18 (ribose-2'-O)-methylase SpoU (COG0566; EC 2.1.1.34): LGS26_RS02390 (WP_237889066.1, 255 aa)
- TadA, tRNA(Arg) A34 adenosine deaminase TadA (COG0590; EC 3.5.4.33): LGS26_RS01310 (WP_237888876.1, 177 aa), LGS26_RS04190 (WP_237889472.1, 198 aa)
- RluF, tRNA(Tyr)-35 pseudouridylate synthase RluF (COG1187): LGS26_RS02555 (WP_237889099.1, 264 aa)
- Tgt, Queuine/archaeosine tRNA-ribosyltransferase (COG0343; EC 2.4.2.29): LGS26_RS04780 (WP_237889736.1, 371 aa)
- TilS, tRNA(Ile)-lysidine synthase TilS/MesJ or tRNA-C32 2-thiocytidine synthase TtcA (COG0037; EC 6.3.4.19;EC 2.8.1.-): LGS26_RS05220 (WP_237887605.1, 500 aa), LGS26_RS06325 (WP_237888024.1, 252 aa)
- Trm4, tRNA-C34 or C48 C5-methylase Trm4/Trm9 (COG0144; EC:2.1.1.229;EC 2.1.1.-): LGS26_RS03975 (WP_237889366.1, 469 aa)
- Trm7, tRNA-C32/G34 (ribose-2'-O)-methylase Trm7 (COG0293; EC 2.1.1.205): LGS26_RS08435 (WP_237888438.1, 208 aa)
- TrmA, tRNA/tmRNA/rRNA uracil-C5-methylase, TrmA/RlmC/RlmD family (COG2265; EC 2.1.1.35;EC 2.1.1.189;EC 2.1.1.190): LGS26_RS08440 (WP_237888439.1, 443 aa)
- TrmJ, tRNA-C32,U32 (ribose-2'-O)-methylase TrmJ or a related methyltransferase (COG0565; EC 2.1.1.200): LGS26_RS08135 (WP_237888382.1, 237 aa)
- CmoM, tRNA-U34 5-carboxymethoxyuridine methylase CmoM (COG2227; EC:2.1.1.-): LGS26_RS00810 (WP_237888791.1, 494 aa), LGS26_RS00840 (WP_237888797.1, 245 aa), LGS26_RS03940 (WP_237889347.1, 528 aa), LGS26_RS05240 (WP_237887612.1, 387 aa), LGS26_RS05250 (WP_237887616.1, 398 aa), LGS26_RS06440 (WP_237888065.1, 328 aa)
- TapT, tRNA-U47 aminocarboxypropyltransferase TapT (COG1187; EC:2.5.1.25): LGS26_RS02555 (WP_237889099.1, 264 aa)
- TrmN6, tRNA1(Val) A37 N6-methylase TrmN6 (COG4123; EC 2.1.1.223): LGS26_RS00885 (WP_237888804.1, 241 aa)
- TruA, tRNA-U38,U39,U40 pseudouridine synthase TruA (COG0101; EC 5.4.99.12): LGS26_RS02610 (WP_237889110.1, 252 aa)
- TruB, tRNA-U55 pseudouridine synthase TruB (COG0130; EC 5.4.99.25): LGS26_RS01835 (WP_237888968.1, 239 aa)
- Tyw1, Wyosine [tRNA(Phe)-imidazoG37] synthetase (COG0731; EC 4.1.3.44): LGS26_RS00225 (WP_237888698.1, 311 aa)
Not found in this genome: DusA (COG0042), MiaE (COG4445), TcdA (COG1179), Pcc1 (COG2892), Trm11 (COG1041), TrmB (COG0220), MnmC (COG4121), QueG (COG1600), CCA1 (COG1746), Cgi121 (COG1617), Gcd14 (COG2519), Pus10 (COG1258), SEN2 (COG1676), SelU (COG2603), Tan1 (COG1818), Thg1 (COG4021), TiaS (COG1571), TmcA (COG1444), TmcAL (COG1323), Trl1 (COG5324), Trm5 (COG2520), TrmFO (COG1206), Dcm (COG0270), CmoB (COG0500), TrmK (COG2384), TrmL (COG0219), TrmO (COG1720), TrmR (COG4122), TrmY (COG1901), Trm1 (COG1867), Trm10 (COG2419), Trm14 (COG0116), TruD (COG0585), Tyw3 (COG1590),  (COG2117)

Pathway or system: tRNA modification.
